Ligand: IGFBP5
Organism: Bos taurus
Protein name: Insulin-like growth factor-binding protein 5

Receptors in cell-cell communication lists:
1. CAV1 (Caveolin-1): listed by ConnectomeDB2025; inferred from the human pair; PMID 20345844